A KEGG organism pathway
Organism: Ochotona princeps (American pika) (Eukaryotes > Animals > Mammals > Lagomorpha)
The steps and any description are KEGG's general ones. This genome's genes are matched to them by orthology.

Interactions and regulation (reference wiring, genes placed by orthology):
* LYN phosphorylates CD79A, CD79B, BTK, SYK and CD19.
* LYN activates DAPP1 by phosphorylation.
* LYN activates BANK1.
* SYK phosphorylates BLNK and PLCG2.
* SYK activates PIK3AP1 by phosphorylation.
* BLNK binds BTK and GRB2.
* BTK phosphorylates PLCG2.
* PLCG2 binds BLNK.
* PLCG2 is linked to RASGRP3 and PRKCB via Diacylglycerol.
* PLCG2 activates D-myo-Inositol 1,4,5-trisphosphate.
* PRKCB activates CARD11 by phosphorylation.
* RASGRP3 activates HRAS/KRAS/NRAS.
* HRAS/KRAS/NRAS acts indirectly on FOS/JUN.
* HRAS/KRAS/NRAS activates RAF1.
* RAF1 activates MAP2K1/MAP2K2/105942099 [MAP2K2] by phosphorylation.
* MAP2K1/MAP2K2/105942099 [MAP2K2] activates MAPK3/101525427 [ERK] by phosphorylation.
* MAPK3/101525427 [ERK] activates FOS/JUN by phosphorylation.
* GRB2 binds SOS2/SOS1.
* SOS2/SOS1 activates RASGRP3.
* PIK3AP1 binds PIK3CA group (PIK3CA, PIK3CB, PIK3CD, PIK3R1, PIK3R3, PIK3R2).
* PIK3CA group is linked to AKT1/AKT3/AKT2 via Phosphatidylinositol-3,4,5-trisphosphate.
* AKT1/AKT3/AKT2 inhibits GSK3B by phosphorylation.
* AKT1/AKT3/AKT2 phosphorylates the complex of IKBKB + IKBKG + CHUK.
* DAPP1 activates RAC1 group (RAC1, RAC2, RAC3, 101527518 [RAC1]).
* BANK1 binds PLCG2.
* CD19 activates PIK3CA group and VAV1/VAV3/VAV2.
* PTPN6 binds 101535408 [LILR], CD22 and CD72/101521133 [CD72]/101521858 [CD72].
* PTPN6 inhibits BTK and SYK by dephosphorylation.
* BLK binds BANK1.
* BLK activates PLCG2 by phosphorylation.
* VAV1/VAV3/VAV2 binds BLNK.
* VAV1/VAV3/VAV2 activates RAC1 group.
* Calcium cation activates PPP3CC group (PPP3CC, PPP3CB, PPP3CA, PPP3R1, PPP3R2).
* PPP3CC group dephosphorylates NFATC2/NFATC1/NFATC3.
* INPP5D/INPPL1 binds FCGR2B.
* INPP5D/INPPL1 inhibits Phosphatidylinositol-3,4,5-trisphosphate by dephosphorylation.
* The complex of MALT1 + BCL10 + CARD11 activates IKBKG by ubiquitination.
* IKBKB phosphorylates NFKBIB/NFKBIA/NFKBIE.
* NFKBIB/NFKBIA/NFKBIE dissociates from NFKB1/RELA.

Genes:
* PPP3R1 (101516165): calcineurin subunit B type 1 isoform X1 [K06268]
* BTK (101516844): tyrosine-protein kinase BTK isoform X1 [K07370; EC 2.7.10.2]
* IKBKB (101517015): inhibitor of nuclear factor kappa-B kinase subunit beta isoform X1 [K07209; EC 2.7.11.10]
* PTPN6 (101517856): tyrosine-protein phosphatase non-receptor type 6 isoform X1 [K05697; EC 3.1.3.48]
* PIK3AP1 (101517956): phosphoinositide 3-kinase adapter protein 1 [K12230]
* PPP3R2 (101517961): calcineurin subunit B type 2 [K06268]
* PIK3R1 (101517982): phosphatidylinositol 3-kinase regulatory subunit alpha isoform X1 [K02649]
* BLNK (101518447): B-cell linker protein [K07371]
* BANK1 (101518496): B-cell scaffold protein with ankyrin repeats [K26239]
* NFATC1 (101518851): nuclear factor of activated T-cells, cytoplasmic 1 [K04446]
* DAPP1 (101518969): dual adapter for phosphotyrosine and 3-phosphotyrosine and 3-phosphoinositide [K12229]
* AKT1 (101519021): RAC-alpha serine/threonine-protein kinase [K04456; EC 2.7.11.1]
* PIK3CA (101519449): phosphatidylinositol 4,5-bisphosphate 3-kinase catalytic subunit alpha isoform [K00922; EC 2.7.1.153]
* INPP5D (101519968): phosphatidylinositol 3,4,5-trisphosphate 5-phosphatase 1 [K03084; EC 3.1.3.86]
* CD72 (101520162): B-cell differentiation antigen CD72 [K06504]
* PPP3CC (101520360): serine/threonine-protein phosphatase 2B catalytic subunit gamma isoform [K04348; EC 3.1.3.16]
* INPPL1 (101520594): phosphatidylinositol 3,4,5-trisphosphate 5-phosphatase 2 [K15909; EC 3.1.3.86]
* 101521133: CD72 antigen [K06504]
* SYK (101521299): tyrosine-protein kinase SYK [K05855; EC 2.7.10.2]
* JUN (101521685): transcription factor AP-1 [K04448]
* 101521858: CD72 antigen [K06504]
* NFKBIB (101522585): NF-kappa-B inhibitor beta isoform X1 [K02581]
* FCGR2B (101523293): low affinity immunoglobulin gamma Fc region receptor II-b [K12560]
* PRKCB (101523439): protein kinase C beta type isoform X1 [K19662; EC 2.7.11.13]
* VAV1 (101523885): proto-oncogene vav [K05730]
* NRAS (101524465): GTPase NRas [K07828]
* PPP3CB (101525028): serine/threonine-protein phosphatase 2B catalytic subunit beta isoform isoform X2 [K04348; EC 3.1.3.16]
* SOS2 (101525349): son of sevenless homolog 2 isoform X1 [K03099]
* MALT1 (101525408): mucosa-associated lymphoid tissue lymphoma translocation protein 1 [K07369; EC 3.4.22.-]
* 101525427: mitogen-activated protein kinase 1 [K04371; EC 2.7.11.24]
* AKT3 (101525801): RAC-gamma serine/threonine-protein kinase isoform X1 [K04456; EC 2.7.11.1]
* NFATC2 (101525829): LOW QUALITY PROTEIN: nuclear factor of activated T-cells, cytoplasmic 2 [K17332]
* FOS (101526067): proto-oncogene c-Fos isoform X1 [K04379]
* PLCG2 (101526399): 1-phosphatidylinositol 4,5-bisphosphate phosphodiesterase gamma-2 [K05859; EC 3.1.4.11]
* CD79A (101526614): B-cell antigen receptor complex-associated protein alpha chain isoform X1 [K06506]
* 101527518: ras-related C3 botulinum toxin substrate 1-like [K04392]
* PIK3R3 (101528030): phosphatidylinositol 3-kinase regulatory subunit gamma isoform X1 [K02649]
* CR2 (101528116): LOW QUALITY PROTEIN: complement receptor type 2 [K04012]
* RASGRP3 (101528696): ras guanyl-releasing protein 3 [K12362]
* RAC3 (101529472): ras-related C3 botulinum toxin substrate 3 [K07861]
* MAP2K2 (101529486): dual specificity mitogen-activated protein kinase kinase 2 [K04369; EC 2.7.12.2]
* RELA (101530066): transcription factor p65 [K04735]
* CD79B (101530241): B-cell antigen receptor complex-associated protein beta chain isoform X1 [K06507]
* BLK (101530673): tyrosine-protein kinase Blk [K08890; EC 2.7.10.2]
* MAPK3 (101530701): mitogen-activated protein kinase 3 isoform X1 [K04371; EC 2.7.11.24]
* VAV3 (101530917): guanine nucleotide exchange factor VAV3 isoform X2 [K05730]
* GRB2 (101531037): growth factor receptor-bound protein 2 isoform X1 [K04364]
* LYN (101531240): tyrosine-protein kinase Lyn isoform X1 [K05854; EC 2.7.10.2]
* BCL10 (101531327): B-cell lymphoma/leukemia 10 [K07368]
* VAV2 (101531375): guanine nucleotide exchange factor VAV2 [K05730]
* CARD11 (101531396): caspase recruitment domain-containing protein 11 [K07367]
* NFKB1 (101531611): LOW QUALITY PROTEIN: nuclear factor NF-kappa-B p105 subunit [K02580]
* HRAS (101531636): GTPase HRas [K02833]
* CD19 (101531818): B-lymphocyte antigen CD19 isoform X1 [K06465]
* CD22 (101531927): B-cell receptor CD22 [K06467]
* RAC2 (101531979): ras-related C3 botulinum toxin substrate 2 isoform X1 [K07860]
* PPP3CA (101532074): serine/threonine-protein phosphatase 2B catalytic subunit alpha isoform isoform X1 [K04348; EC 3.1.3.16]
* PIK3R2 (101532354): phosphatidylinositol 3-kinase regulatory subunit beta [K02649]
* RAC1 (101532428): ras-related C3 botulinum toxin substrate 1 [K04392]
* PIK3CB (101533024): phosphatidylinositol 4,5-bisphosphate 3-kinase catalytic subunit beta isoform [K00922; EC 2.7.1.153]
* AKT2 (101533296): RAC-beta serine/threonine-protein kinase [K04456; EC 2.7.11.1]
* MAP2K1 (101533612): dual specificity mitogen-activated protein kinase kinase 1 [K04368; EC 2.7.12.2]
* GSK3B (101533693): glycogen synthase kinase-3 beta isoform X1 [K03083; EC 2.7.11.26]
* PIK3CD (101533851): phosphatidylinositol 4,5-bisphosphate 3-kinase catalytic subunit delta isoform isoform X3 [K00922; EC 2.7.1.153]
* NFKBIE (101533905): NF-kappa-B inhibitor epsilon [K05872]
* KRAS (101534080): GTPase KRas isoform X1 [K07827]
* RAF1 (101534290): RAF proto-oncogene serine/threonine-protein kinase isoform X2 [K04366; EC 2.7.11.1]
* SOS1 (101534610): son of sevenless homolog 1 isoform X1 [K03099]
* 101535408: leukocyte immunoglobulin-like receptor [K06512]
* IKBKG (101535976): NF-kappa-B essential modulator [K07210]
* CHUK (101536073): inhibitor of nuclear factor kappa-B kinase subunit alpha [K04467; EC 2.7.11.10]
* NFATC3 (101536244): nuclear factor of activated T-cells, cytoplasmic 3 [K17333]
* NFKBIA (101536420): NF-kappa-B inhibitor alpha [K04734]
* 105942099: LOW QUALITY PROTEIN: dual specificity mitogen-activated protein kinase kinase 2-like [K04369; EC 2.7.12.2]
* CD81 (105942555): CD81 antigen [K06508]

Compounds on the reference map, across all species:
Calcium cation; Diacylglycerol; D-myo-Inositol 1,4,5-trisphosphate; Phosphatidylinositol-3,4,5-trisphosphate

The pathway described above: B cell receptor signaling pathway - Ochotona princeps (American pika)
KEGG pathway opi04662
Class: Organismal Systems > Immune system

B cells are an important component of adaptive immunity. They produce and secrete millions of different antibody molecules, each of which recognizes a different (foreign) antigen. The B cell receptor (BCR) is an integral membrane protein complex that is composed of two immunoglobulin (Ig) heavy chains, two Ig light chains and two heterodimers of Ig-alpha and Ig-beta. After BCR ligation by antigen, three main protein tyrosine kinases (PTKs) -the SRC-family kinase LYN, SYK and the TEC-family kinase BTK- are activated. Phosphatidylinositol 3-kinase (PI3K) and phospholipase C-gamma 2 (PLC-gamma 2) are important downstream effectors of BCR signalling. This signalling ultimately results in the expression of immediate early genes that further activate the expression of other genes involved in B cell proliferation, differentiation and Ig production as well as other processes.

Related pathways:
* MAPK signaling pathway; Calcium signaling pathway; NF-kappa B signaling pathway; Ubiquitin mediated proteolysis; PI3K-Akt signaling pathway; Complement and coagulation cascades; Regulation of actin cytoskeleton
